Pathway: Virion - Adenovirus - Brachyistius frenatus (kelp perch)
KEGG pathway bfre03267
Organism: Brachyistius frenatus (kelp perch) (Eukaryotes > Animals > Fishes > other Teleostei)
Derived from the reference map by orthology, which does not show that the pathway is active here.
Class: Genetic Information Processing > Information processing in viruses

Genes
138628068: membrane cofactor protein [K04007]
138616477: CD86 antigen [K05413]
vsig8a (138624763): coxsackievirus and adenovirus receptor [K06788]
vsig8b (138625635): coxsackievirus and adenovirus receptor [K06788]
cxadr (138633729): coxsackievirus and adenovirus receptor [K06788]
